Organism: Coniochaeta ligniaria NRRL 30616. Proteins placed by automatic annotation (unreviewed entries).

Sub-pathway: L-glutamate 5-semialdehyde from L-glutamate
Step 2 of 2: glutamate-5-semialdehyde dehydrogenase (EC 1.2.1.41). Genes: CONLIGDRAFT_231465 (A0A1J7IV76)
  L-glutamate 5-semialdehyde + phosphate + NADP(+) = L-glutamyl 5-phosphate + NADPH + H(+) [RHEA:19541]

Sub-pathway: L-glutamate 5-semialdehyde from L-ornithine
Step 1 of 1: ornithine aminotransferase (EC 2.6.1.13). Genes: CONLIGDRAFT_628592 (A0A1J7J0T8)
  a 2-oxocarboxylate + L-ornithine = L-glutamate 5-semialdehyde + an L-alpha-amino acid [RHEA:13877]

Sub-pathway: L-proline from L-glutamate 5-semialdehyde
Step 1 of 1: pyrroline-5-carboxylate reductase (EC 1.5.1.2). Genes: CONLIGDRAFT_674386 (A0A1J7I870), CONLIGDRAFT_180699 (A0A1J7J0B6)
  L-proline + NADP(+) = (S)-1-pyrroline-5-carboxylate + NADPH + 2 H(+) [RHEA:14109]

Pathway: L-proline biosynthesis (amino-acid biosynthesis) in Coniochaeta ligniaria NRRL 30616.
